N-acetylneuraminate metabolism in Streptomyces alkaliphilus

Class: Amino-sugar metabolism. Proteins placed by automatic annotation (unreviewed entries).

Member: N-acylneuraminate cytidylyltransferase (EC 2.7.7.43). Genes: FNQ90_13580 (A0A7W3Y1V9)
  an N-acylneuraminate + CTP = a CMP-N-acyl-beta-neuraminate + diphosphate [RHEA:11344]
